Fatty acid biosynthesis in Oceanispirochaeta crateris

Class: Lipid metabolism. Proteins placed by automatic annotation (unreviewed entries).

Member: beta-ketoacyl-[acyl-carrier-protein] synthase III (EC 2.3.1.180). Genes: fabH (EXM22_13070, A0A5C1QL36)
  malonyl-[ACP] + acetyl-CoA + H(+) = 3-oxobutanoyl-[ACP] + CO2 + CoA [RHEA:12080]
Member: 3-oxoacyl-[acyl-carrier-protein] reductase (EC 1.1.1.100). Genes: fabG (EXM22_13060, A0A5C1QLF4)
  a (3R)-hydroxyacyl-[ACP] + NADP(+) = a 3-oxoacyl-[ACP] + NADPH + H(+) [RHEA:17397]
Member: trans-2-enoyl-CoA reductase (NAD(+)) (EC 1.3.1.44). Genes: fabV (EXM22_13045, A0A5C1QPE2)
  a 2,3-saturated acyl-CoA + NAD(+) = a (2E)-enoyl-CoA + NADH + H(+) [RHEA:18177]
Member: beta-ketoacyl-[acyl-carrier-protein] synthase I (EC 2.3.1.41); beta-ketoacyl-[acyl-carrier-protein] synthase II (EC 2.3.1.179). Genes: fabF (EXM22_00035, A0A5C1QIT4), fabF (EXM22_13055, A0A5C1QS08)
  a fatty acyl-[ACP] + malonyl-[ACP] + H(+) = a 3-oxoacyl-[ACP] + holo-[ACP] + CO2 [RHEA:22836]
  (9Z)-hexadecenoyl-[ACP] + malonyl-[ACP] + H(+) = 3-oxo-(11Z)-octadecenoyl-[ACP] + holo-[ACP] + CO2 [RHEA:55040]
Other members. Genes: acpP (EXM22_05890, A0A5C1QMZ0)
